Organism: Croceicoccus naphthovorans. Proteins placed by automatic annotation (unreviewed entries).

Member: phosphogluconate dehydratase (EC 4.2.1.12). Genes: edd (AB433_02920, A0A0G3XEU5), edd (AB433_14935, A0A0G3XIE3)
  6-phospho-D-gluconate = 2-dehydro-3-deoxy-6-phospho-D-gluconate + H2O [RHEA:17277]

Pathway: Entner-Doudoroff pathway (carbohydrate metabolism) in Croceicoccus naphthovorans.
